FAD biosynthesis in Microvirgula aerodenitrificans

Class: Cofactor biosynthesis. Proteins placed by automatic annotation (unreviewed entries).

Sub-pathway: FAD from FMN
Step 1 of 1: FAD synthase (EC 2.7.7.2); riboflavin kinase (EC 2.7.1.26). Genes: DAI18_09955 (A0A2S0PAB5)
  FMN + ATP + H(+) = FAD + diphosphate [RHEA:17237]
  riboflavin + ATP = FMN + ADP + H(+) [RHEA:14357]
